# Cytoskeleton organisation > microfilament network > actin polymerisation > Arp2/3 actin polymerization initiation complex > component ArpC1

Organism: Lonicera japonica
Source: MapMan bin assignment (PLAZA 5.0)

Genes assigned to this bin (2):
- Lj2A374G38
- Lju124A34T49

Identifier: 20.2.2.1.3
Parent bin: Cytoskeleton organisation > microfilament network > actin polymerisation > Arp2/3 actin polymerization initiation complex
